MapMan bin: Amino acid metabolism > degradation
Species: Zoysia japonica ssp. nagirizaki
Database: MapMan bin assignment (PLAZA 5.0)
Identifier: 4.2
Parent bin: Amino acid metabolism
Child terms with annotated genes: Amino acid metabolism > degradation > arginine (5); Amino acid metabolism > degradation > gamma-aminobutyrate (GABA) (1); Amino acid metabolism > degradation > proline (4); Amino acid metabolism > degradation > lysine (3); Amino acid metabolism > degradation > threonine (2); Amino acid metabolism > degradation > cysteine (7); Amino acid metabolism > degradation > branched-chain amino acid (21); Amino acid metabolism > degradation > aromatic amino acid (22)

Amino acid metabolism > degradation > arginine (5):
Zjn_sc00012.1.g01400.1.am.mkhc, Zjn_sc00045.1.g03110.1.sm.mkhc, Zjn_sc00045.1.g03360.1.am.mk, Zjn_sc00057.1.g01810.1.am.mkhc, Zjn_sc01539.1.g00010.1.am.mkhc

Amino acid metabolism > degradation > gamma-aminobutyrate (GABA) (1):
- Zjn_sc00017.1.g02940.1.sm.mkhc

Amino acid metabolism > degradation > proline (4):
Zjn_sc02944.1.g00010.1.am.mkhc, Zjn_sc00053.1.g01570.1.sm.mkhc, Zjn_sc00012.1.g03110.1.sm.mkhc, Zjn_sc00102.1.g00500.1.sm.mkhc

Amino acid metabolism > degradation > lysine (3):
Zjn_sc00017.1.g07750.1.sm.mkhc, Zjn_sc00030.1.g02140.1.am.mkhc, Zjn_sc00066.1.g02550.1.am.mkhc

Amino acid metabolism > degradation > threonine (2):
- Zjn_sc00004.1.g04460.1.sm.mkhc
- Zjn_sc00014.1.g01990.1.sm.mkhc

Amino acid metabolism > degradation > cysteine (7):
Zjn_sc00005.1.g02810.1.sm.mkhc Zjn_sc00005.1.g02790.1.am.mkhc Zjn_sc00029.1.g01440.1.am.mkhc Zjn_sc00011.1.g08030.1.am.mkhc Zjn_sc00105.1.g01510.1.sm.mkhc Zjn_sc00088.1.g01650.1.sm.mkhc Zjn_sc00037.1.g03820.1.sm.mkhc

Amino acid metabolism > degradation > branched-chain amino acid (21):
- Zjn_sc00002.1.g09450.1.sm.mkhc
- Zjn_sc00002.1.g17400.1.sm.mkhc
- Zjn_sc00003.1.g07440.1.sm.mkhc
- Zjn_sc00005.1.g01570.1.sm.mkhc
- Zjn_sc00013.1.g09460.1.am.mkhc
- Zjn_sc00016.1.g03830.1.sm.mkhc
- Zjn_sc00026.1.g02700.1.sm.mkhc
- Zjn_sc00028.1.g00990.1.am.mkhc
- Zjn_sc00028.1.g03050.1.am.mkhc
- Zjn_sc00028.1.g03070.1.sm.mkhc
- Zjn_sc00042.1.g01420.1.sm.mkhc
- Zjn_sc00047.1.g03640.1.sm.mkhc
- Zjn_sc00051.1.g00740.1.sm.mkhc
- Zjn_sc00051.1.g01540.1.sm.mkhc
- Zjn_sc00056.1.g04750.1.sm.mkhc
- Zjn_sc00091.1.g00940.1.am.mkhc
- Zjn_sc00097.1.g00360.1.am.mkhc
- Zjn_sc00102.1.g00430.1.sm.mkhc
- Zjn_sc00102.1.g00580.1.am.mkhc
- Zjn_sc00129.1.g00870.1.sm.mkhc
- Zjn_sc00904.1.g00010.1.sm.mkhc

Amino acid metabolism > degradation > aromatic amino acid (22):
Zjn_sc00003.1.g10260.1.am.mk Zjn_sc00009.1.g10520.1.am.mk Zjn_sc00011.1.g06060.1.sm.mkhc Zjn_sc00012.1.g08650.1.am.mk Zjn_sc00017.1.g02920.1.sm.mkhc Zjn_sc00028.1.g00310.1.sm.mkhc Zjn_sc00040.1.g01080.1.sm.mk Zjn_sc00045.1.g01460.1.sm.mkhc Zjn_sc00047.1.g00340.1.sm.mkhc Zjn_sc00056.1.g01060.1.am.mk Zjn_sc00063.1.g02480.1.sm.mk Zjn_sc00063.1.g02500.1.sm.mk Zjn_sc00063.1.g02510.1.am.mk Zjn_sc00071.1.g01700.1.am.mk Zjn_sc00071.1.g01710.1.am.mk Zjn_sc00071.1.g01720.1.am.mk Zjn_sc00071.1.g01730.1.am.mk Zjn_sc00086.1.g01840.1.sm.mkhc Zjn_sc00087.1.g00410.1.sm.mk Zjn_sc00092.1.g00350.1.sm.mkhc Zjn_sc00184.1.g00280.1.sm.mkhc Zjn_sc11069.1.g00010.1.am.mk
